A KEGG organism pathway
Organism: Armigeres subalbatus (Eukaryotes > Animals > Insects > Diptera)
The steps and any description are KEGG's general ones. This genome's genes are matched to them by orthology.

[Reaction sequence 1]
(1) Acyl-CoA + Acetyl-CoA => 3-Oxoacyl-CoA. Acyl-CoA + Acetyl-CoA <=> CoA + 3-Oxoacyl-CoA (R00391, EC 2.3.1.16). Catalysed by acetyl-CoA acyltransferase 2: yip2 (134211253); acetyl-CoA acyltransferase: Mtpbeta (134226429).
(2) 3-Oxoacyl-CoA <=> (3S)-3-Hydroxyacyl-CoA. (3S)-3-Hydroxyacyl-CoA + NAD+ <=> 3-Oxoacyl-CoA + NADH + H+ (R01778, EC 1.1.1.211, 1.1.1.35). Catalysed by 3-hydroxyacyl-CoA dehydrogenase: 134223523; enoyl-CoA hydratase / long-chain 3-hydroxyacyl-CoA dehydrogenase: Mtpalpha (134212155).
(3) (3S)-3-Hydroxyacyl-CoA <=> trans-2,3-Dehydroacyl-CoA. (3S)-3-Hydroxyacyl-CoA <=> trans-2,3-Dehydroacyl-CoA + H2O (R02685, EC 4.2.1.17). Catalysed by enoyl-CoA hydratase: Echs1 (134227582); enoyl-CoA hydratase / long-chain 3-hydroxyacyl-CoA dehydrogenase: Mtpalpha.
(4) trans-2,3-Dehydroacyl-CoA => Acyl-CoA. Acyl-CoA + NADP+ <=> trans-2,3-Dehydroacyl-CoA + NADPH + H+ (R07162, EC 1.3.1.38). Catalysed by mitochondrial enoyl-[acyl-carrier protein] reductase / trans-2-enoyl-CoA reductase: 134221935.
(5) From the substrate of step 1: Butanoyl-CoA + Acetyl-CoA => 3-Oxohexanoyl-CoA. Acetyl-CoA + Butanoyl-CoA <=> CoA + 3-Oxohexanoyl-CoA (R01177, EC 2.3.1.16). Catalysed by acetyl-CoA acyltransferase 2: yip2; acetyl-CoA acyltransferase: Mtpbeta.
(6) 3-Oxohexanoyl-CoA <=> (S)-Hydroxyhexanoyl-CoA. (S)-Hydroxyhexanoyl-CoA + NAD+ <=> 3-Oxohexanoyl-CoA + NADH + H+ (R04748, EC 1.1.1.211, 1.1.1.35). Catalysed by 3-hydroxyacyl-CoA dehydrogenase: 134223523; enoyl-CoA hydratase / long-chain 3-hydroxyacyl-CoA dehydrogenase: Mtpalpha.
(7) (S)-Hydroxyhexanoyl-CoA <=> trans-Hex-2-enoyl-CoA. (S)-Hydroxyhexanoyl-CoA <=> trans-Hex-2-enoyl-CoA + H2O (R04749, EC 4.2.1.17). Catalysed by enoyl-CoA hydratase: Echs1; enoyl-CoA hydratase / long-chain 3-hydroxyacyl-CoA dehydrogenase: Mtpalpha.
(8) trans-Hex-2-enoyl-CoA => Hexanoyl-CoA. trans-Hex-2-enoyl-CoA + NADPH + H+ <=> Hexanoyl-CoA + NADP+ (R06985, EC 1.3.1.38). Catalysed by mitochondrial enoyl-[acyl-carrier protein] reductase / trans-2-enoyl-CoA reductase: 134221935.
(9) Hexanoyl-CoA + Acetyl-CoA => 3-Oxooctanoyl-CoA. Hexanoyl-CoA + Acetyl-CoA <=> CoA + 3-Oxooctanoyl-CoA (R04747, EC 2.3.1.16). Catalysed by acetyl-CoA acyltransferase 2: yip2; acetyl-CoA acyltransferase: Mtpbeta.
(10) 3-Oxooctanoyl-CoA <=> (S)-3-Hydroxyoctanoyl-CoA. (S)-3-Hydroxyoctanoyl-CoA + NAD+ <=> 3-Oxooctanoyl-CoA + NADH + H+ (R04745, EC 1.1.1.211, 1.1.1.35). Catalysed by 3-hydroxyacyl-CoA dehydrogenase: 134223523; enoyl-CoA hydratase / long-chain 3-hydroxyacyl-CoA dehydrogenase: Mtpalpha.
(11) (S)-3-Hydroxyoctanoyl-CoA <=> trans-Oct-2-enoyl-CoA. (S)-3-Hydroxyoctanoyl-CoA <=> trans-Oct-2-enoyl-CoA + H2O (R04746, EC 4.2.1.17). Catalysed by enoyl-CoA hydratase: Echs1; enoyl-CoA hydratase / long-chain 3-hydroxyacyl-CoA dehydrogenase: Mtpalpha.
(12) trans-Oct-2-enoyl-CoA => Octanoyl-CoA. Octanoyl-CoA + NADP+ <=> trans-Oct-2-enoyl-CoA + NADPH + H+ (R03776, EC 1.3.1.38). Catalysed by mitochondrial enoyl-[acyl-carrier protein] reductase / trans-2-enoyl-CoA reductase: 134221935.
(13) Octanoyl-CoA + Acetyl-CoA => 3-Oxodecanoyl-CoA. Octanoyl-CoA + Acetyl-CoA <=> CoA + 3-Oxodecanoyl-CoA (R03778, EC 2.3.1.16). Catalysed by acetyl-CoA acyltransferase 2: yip2; acetyl-CoA acyltransferase: Mtpbeta.
(14) 3-Oxodecanoyl-CoA <=> (S)-Hydroxydecanoyl-CoA. (S)-Hydroxydecanoyl-CoA + NAD+ <=> 3-Oxodecanoyl-CoA + NADH + H+ (R04743, EC 1.1.1.211, 1.1.1.35). Catalysed by 3-hydroxyacyl-CoA dehydrogenase: 134223523; enoyl-CoA hydratase / long-chain 3-hydroxyacyl-CoA dehydrogenase: Mtpalpha.
(15) (S)-Hydroxydecanoyl-CoA <=> trans-Dec-2-enoyl-CoA. (S)-Hydroxydecanoyl-CoA <=> trans-Dec-2-enoyl-CoA + H2O (R04744, EC 4.2.1.17). Catalysed by enoyl-CoA hydratase: Echs1; enoyl-CoA hydratase / long-chain 3-hydroxyacyl-CoA dehydrogenase: Mtpalpha.
(16) trans-Dec-2-enoyl-CoA => Decanoyl-CoA. Decanoyl-CoA + NADP+ <=> trans-Dec-2-enoyl-CoA + NADPH + H+ (R04753, EC 1.3.1.38). Catalysed by mitochondrial enoyl-[acyl-carrier protein] reductase / trans-2-enoyl-CoA reductase: 134221935.
(17) Decanoyl-CoA + Acetyl-CoA => 3-Oxododecanoyl-CoA. Decanoyl-CoA + Acetyl-CoA <=> CoA + 3-Oxododecanoyl-CoA (R04742, EC 2.3.1.16). Catalysed by acetyl-CoA acyltransferase 2: yip2; acetyl-CoA acyltransferase: Mtpbeta.
(18) 3-Oxododecanoyl-CoA <=> (S)-3-Hydroxydodecanoyl-CoA. (S)-3-Hydroxydodecanoyl-CoA + NAD+ <=> 3-Oxododecanoyl-CoA + NADH + H+ (R04741, EC 1.1.1.211, 1.1.1.35). Catalysed by 3-hydroxyacyl-CoA dehydrogenase: 134223523; enoyl-CoA hydratase / long-chain 3-hydroxyacyl-CoA dehydrogenase: Mtpalpha.
(19) (S)-3-Hydroxydodecanoyl-CoA <=> 2-trans-Dodecenoyl-CoA. (S)-3-Hydroxydodecanoyl-CoA <=> 2-trans-Dodecenoyl-CoA + H2O (R04170, EC 4.2.1.17). Catalysed by enoyl-CoA hydratase: Echs1; enoyl-CoA hydratase / long-chain 3-hydroxyacyl-CoA dehydrogenase: Mtpalpha.
(20) 2-trans-Dodecenoyl-CoA => Lauroyl-CoA. Lauroyl-CoA + NADP+ <=> 2-trans-Dodecenoyl-CoA + NADPH + H+ (R03856, EC 1.3.1.38). Catalysed by mitochondrial enoyl-[acyl-carrier protein] reductase / trans-2-enoyl-CoA reductase: 134221935.
(21) Lauroyl-CoA + Acetyl-CoA => 3-Oxotetradecanoyl-CoA. Lauroyl-CoA + Acetyl-CoA <=> CoA + 3-Oxotetradecanoyl-CoA (R03858, EC 2.3.1.16). Catalysed by acetyl-CoA acyltransferase 2: yip2; acetyl-CoA acyltransferase: Mtpbeta.
(22) 3-Oxotetradecanoyl-CoA <=> (S)-3-Hydroxytetradecanoyl-CoA. (S)-3-Hydroxytetradecanoyl-CoA + NAD+ <=> 3-Oxotetradecanoyl-CoA + NADH (R04739, EC 1.1.1.211, 1.1.1.35). Catalysed by 3-hydroxyacyl-CoA dehydrogenase: 134223523; enoyl-CoA hydratase / long-chain 3-hydroxyacyl-CoA dehydrogenase: Mtpalpha.
(23) (S)-3-Hydroxytetradecanoyl-CoA <=> trans-Tetradec-2-enoyl-CoA. (S)-3-Hydroxytetradecanoyl-CoA <=> trans-Tetradec-2-enoyl-CoA + H2O (R04740, EC 4.2.1.17). Catalysed by enoyl-CoA hydratase: Echs1; enoyl-CoA hydratase / long-chain 3-hydroxyacyl-CoA dehydrogenase: Mtpalpha.
(24) trans-Tetradec-2-enoyl-CoA => Tetradecanoyl-CoA. Tetradecanoyl-CoA + NADP+ <=> trans-Tetradec-2-enoyl-CoA + NADPH + H+ (R03989, EC 1.3.1.38). Catalysed by mitochondrial enoyl-[acyl-carrier protein] reductase / trans-2-enoyl-CoA reductase: 134221935.
(25) Tetradecanoyl-CoA + Acetyl-CoA => 3-Oxopalmitoyl-CoA. Tetradecanoyl-CoA + Acetyl-CoA <=> CoA + 3-Oxopalmitoyl-CoA (R03991, EC 2.3.1.16). Catalysed by acetyl-CoA acyltransferase 2: yip2; acetyl-CoA acyltransferase: Mtpbeta.
(26) 3-Oxopalmitoyl-CoA <=> (S)-3-Hydroxyhexadecanoyl-CoA. (S)-3-Hydroxyhexadecanoyl-CoA + NAD+ <=> 3-Oxopalmitoyl-CoA + NADH + H+ (R04737, EC 1.1.1.211, 1.1.1.35). Catalysed by 3-hydroxyacyl-CoA dehydrogenase: 134223523; enoyl-CoA hydratase / long-chain 3-hydroxyacyl-CoA dehydrogenase: Mtpalpha.
(27) (S)-3-Hydroxyhexadecanoyl-CoA <=> trans-Hexadec-2-enoyl-CoA. (S)-3-Hydroxyhexadecanoyl-CoA <=> trans-Hexadec-2-enoyl-CoA + H2O (R04738, EC 4.2.1.17). Catalysed by enoyl-CoA hydratase: Echs1; enoyl-CoA hydratase / long-chain 3-hydroxyacyl-CoA dehydrogenase: Mtpalpha.
(28) trans-Hexadec-2-enoyl-CoA => Palmitoyl-CoA. Palmitoyl-CoA + NADP+ <=> trans-Hexadec-2-enoyl-CoA + NADPH + H+ (R01278, EC 1.3.1.38). Catalysed by mitochondrial enoyl-[acyl-carrier protein] reductase / trans-2-enoyl-CoA reductase: 134221935.

[Further reactions]
Palmitoyl-CoA => Hexadecanoic acid. Palmitoyl-CoA + H2O <=> CoA + Hexadecanoic acid (R01274, EC 3.1.2.22). Catalysed by palmitoyl-protein thioesterase: Ppt1 (134208164), Ppt2 (134217094).
Malonyl-CoA + Very-long-chain acyl-CoA => Very-long-chain 3-oxoacyl-CoA. Very-long-chain acyl-CoA + Malonyl-CoA <=> Very-long-chain 3-oxoacyl-CoA + CO2 + CoA (R10825, EC 2.3.1.199). Catalysed by elongation of very long chain fatty acids protein 6: Baldspot (134211303); elongation of very long chain fatty acids protein 1: 134215878, 134215880; elongation of very long chain fatty acids protein 4: 134213972, 134215879, 134219347, 134221411, 134221442, 134223331; elongation of very long chain fatty acids protein 7: 134211631, sit (134213553), 134219346, 134219992, 134220249, 134220694, 134225679, Elovl7 (134225685), 134226600, 134226606.
Very-long-chain 3-oxoacyl-CoA => Very-long-chain (3R)-3-hydroxyacyl-CoA. Very-long-chain (3R)-3-hydroxyacyl-CoA + NADP+ <=> Very-long-chain 3-oxoacyl-CoA + NADPH + H+ (R10826, EC 1.1.1.330). Catalysed by 17beta-estradiol 17-dehydrogenase / very-long-chain 3-oxoacyl-CoA reductase: spidey (134203488), 134218111, 134218113, 134218114, 134219205, 134219206.
Very-long-chain (3R)-3-hydroxyacyl-CoA => Very-long-chain trans-2,3-dehydroacyl-CoA. Very-long-chain (3R)-3-hydroxyacyl-CoA <=> Very-long-chain trans-2,3-dehydroacyl-CoA + H2O (R10827, EC 4.2.1.134). Catalysed by very-long-chain (3R)-3-hydroxyacyl-CoA dehydratase: 134226204, 134228090.
Very-long-chain trans-2,3-dehydroacyl-CoA => Long-chain acyl-CoA. Very-long-chain acyl-CoA + NADP+ <=> Very-long-chain trans-2,3-dehydroacyl-CoA + NADPH + H+ (R10828, EC 1.3.1.93). Catalysed by very-long-chain enoyl-CoA reductase: Sc2 (134224216).

This pathway is Fatty acid elongation - Armigeres subalbatus.
KEGG pathway asua00062
Class: Metabolism > Lipid metabolism

[Modules complete in this genome]
Fatty acid elongation in endoplasmic reticulum (M00415)
Fatty acid elongation in mitochondria (M00085)
